Complex: Predicted complex GMDS-PAGE4-TNKS-TNKS2
Organism: Homo sapiens
Complex Portal accession: CPX-23868

Components:
1. GMDS (GDP-mannose 4,6 dehydratase, UniProt O60547)
2. PAGE4 (P antigen family member 4, UniProt O60829)
3. TNKS (Poly [ADP-ribose] polymerase tankyrase-1, UniProt O95271)
4. TNKS2 (Poly [ADP-ribose] polymerase tankyrase-2, UniProt Q9H2K2)

hu.MAP: huMAP3_00704.1
Evidence: machine learning method evidence used in automatic assertion (ECO:0008004)